Organism: Morus notabilis
Source: PlantRegMap
Method: promoter scan with the factor's binding motif, no further support

Genes with the motif in their promoter (150):
L484_000408 L484_000749 L484_001277 L484_001278 L484_001943 L484_002401 L484_002467 L484_002823 L484_002824 L484_002944 L484_002950 L484_002953 L484_002974 L484_002977 L484_003159 L484_003279 L484_003293 L484_003294 L484_003390 L484_003515 L484_004433 L484_004445 L484_004701 L484_004778 L484_005275
L484_005396 L484_005640 L484_005775 L484_005866 L484_006379 L484_006496 L484_007163 L484_007197 L484_007437 L484_007684 L484_007730 L484_007826 L484_007912 L484_007982 L484_008140 L484_008294 L484_008301 L484_008607 L484_008628 L484_008739 L484_008797 L484_009054 L484_009064 L484_009200 L484_009390
L484_009511 L484_009550 L484_009679 L484_009720 L484_009728 L484_009991 L484_010106 L484_010484 L484_010528 L484_010635 L484_010724 L484_010733 L484_010743 L484_010903 L484_011066 L484_011080 L484_011224 L484_011272 L484_012316 L484_012598 L484_012903 L484_012950 L484_013321 L484_013451 L484_014019
L484_014236 L484_014356 L484_014581 L484_014672 L484_014768 L484_014770 L484_015180 L484_015234 L484_015895 L484_015915 L484_016135 L484_016552 L484_016561 L484_016721 L484_017042 L484_017280 L484_017369 L484_017408 L484_017418 L484_017764 L484_017973 L484_018059 L484_018487 L484_018541 L484_018585
L484_018716 L484_019324 L484_019379 L484_019389 L484_019453 L484_019486 L484_019554 L484_019733 L484_019803 L484_019855 L484_020323 L484_020509 L484_020545 L484_020793 L484_020894 L484_021409 L484_021653 L484_021829 L484_021935 L484_021958 L484_021995 L484_022001 L484_022177 L484_022992 L484_023122
L484_023440 L484_023442 L484_023647 L484_023764 L484_023970 L484_023972 L484_024389 L484_024607 L484_024611 L484_024786 L484_024787 L484_025042 L484_025318 L484_025756 L484_025811 L484_025881 L484_026346 L484_026617 L484_026770 L484_026776 L484_027105 L484_027177 L484_027451 L484_027573 L484_027942

Regulon: L484_015668 targets
